Chlorophyll biosynthesis in Oryza sativa

Class: Porphyrin-containing compound metabolism. Proteins placed by automatic annotation (unreviewed entries).

Other members. Genes: ipiOs1 (Q9M6K4)
